Transport, Inner Membrane in Lactobacillus similis DSM 23365 JCM 2765
Subsystem of EMBL GEMs Lactobacillus similis DSM 23365 JCM 2765, a genome-scale metabolic model of Lactobacillus similis DSM 23365 JCM 2765. It holds 72 reactions and 29 genes.
The model file names no subsystems; reactions are grouped by the subsystem or pathway that their identifiers have in BiGG, VMH, KEGG or MetaCyc, so a group may be only a fragment of its pathway.

1. (R)-Propane-1,2-diol facilitated transport (periplasm) (12PPDRtpp)
   (R)-Propane-1,2-diol [periplasm] ⇌ (R)-Propane-1,2-diol [cytosol]

2. 2-Acyl-sn-glycero-3-phosphatidate (n-C14:0) transporter via facilitated diffusion (periplasm) (2AGPA140tipp)
   2-tetradecanoyl-sn-glycerol 3-phosphate [periplasm] → 2-tetradecanoyl-sn-glycerol 3-phosphate [cytosol]

3. 2-Acyl-sn-glycero-3-phosphatidate (n-C16:1) transporter via facilitated diffusion (periplasm) (2AGPA161tipp)
   2-hexadec-9-enoyl-sn-glycerol 3-phosphate [periplasm] → 2-hexadec-9-enoyl-sn-glycerol 3-phosphate [cytosol]

4. 2-Acyl-sn-glycero-3-phosphatidate (n-C18:1) transporter via facilitated diffusion (periplasm) (2AGPA181tipp)
   2-octadec-11-enoyl-sn-glycerol 3-phosphate [periplasm] → 2-octadec-11-enoyl-sn-glycerol 3-phosphate [cytosol]

5. 2-Acyl-sn-glycero-3-phosphoethanolamine (n-C12:0) transporter via facilitated diffusion (periplasm) (2AGPE120tipp)
   2-Acyl-sn-glycero-3-phosphoethanolamine (n-C12:0) [periplasm] → 2-Acyl-sn-glycero-3-phosphoethanolamine (n-C12:0) [cytosol]

6. 2-Acyl-sn-glycero-3-phosphoethanolamine (n-C14:0) transporter via facilitated diffusion (periplasm) (2AGPE140tipp)
   2-Acyl-sn-glycero-3-phosphoethanolamine (n-C14:0) [periplasm] → 2-Acyl-sn-glycero-3-phosphoethanolamine (n-C14:0) [cytosol]

7. 2-Acyl-sn-glycero-3-phosphoethanolamine (n-C14:1) transporter via facilitated diffusion (periplasm) (2AGPE141tipp)
   2-Acyl-sn-glycero-3-phosphoethanolamine (n-C14:1) [periplasm] → 2-Acyl-sn-glycero-3-phosphoethanolamine (n-C14:1) [cytosol]

8. 2-Acyl-sn-glycero-3-phosphoethanolamine (n-C16:0) transporter via facilitated diffusion (periplasm) (2AGPE160tipp)
   2-Acyl-sn-glycero-3-phosphoethanolamine (n-C16:0) [periplasm] → 2-Acyl-sn-glycero-3-phosphoethanolamine (n-C16:0) [cytosol]

9. 2-Acyl-sn-glycero-3-phosphoethanolamine (n-C16:1) transporter via facilitated diffusion (periplasm) (2AGPE161tipp)
   2-Acyl-sn-glycero-3-phosphoethanolamine (n-C16:1) [periplasm] → 2-Acyl-sn-glycero-3-phosphoethanolamine (n-C16:1) [cytosol]

10. 2-Acyl-sn-glycero-3-phosphoethanolamine (n-C18:0) transporter via facilitated diffusion (periplasm) (2AGPE180tipp)
   2-Acyl-sn-glycero-3-phosphoethanolamine (n-C18:0) [periplasm] → 2-Acyl-sn-glycero-3-phosphoethanolamine (n-C18:0) [cytosol]

11. 2-Acyl-sn-glycero-3-phosphoethanolamine (n-C18:1) transporter via facilitated diffusion (periplasm) (2AGPE181tipp)
   2-Acyl-sn-glycero-3-phosphoethanolamine (n-C18:1) [periplasm] → 2-Acyl-sn-glycero-3-phosphoethanolamine (n-C18:1) [cytosol]

12. 2-Acyl-sn-glycero-3-phosphoglycerol (n-C16:0) transporter via facilitated diffusion (periplasm) (2AGPG160tipp)
   2-Acyl-sn-glycero-3-phosphoglycerol (n-C16:0) [periplasm] → 2-Acyl-sn-glycero-3-phosphoglycerol (n-C16:0) [cytosol]

13. 2DHGLCNkt tpp (2DHGLCNkt_tpp)
   H+ [periplasm] + 2-Dehydro-D-gluconate [periplasm] → H+ [cytosol] + 2-Dehydro-D-gluconate [cytosol]

14. 3,4DHBZ1t LPAREN pp RPAREN (3_4DHBZ1t_pp)
   H+ [periplasm] + 3,4-Dihydroxybenzoate [periplasm] ⇌ H+ [cytosol] + 3,4-Dihydroxybenzoate [cytosol]
   Genes: WP_054733723.1

15. 4 hydroxyphenylacetate transport in via proton symport periplasm (4HOXPACt2pp)
   H+ [periplasm] + 4-Hydroxyphenylacetate [periplasm] → H+ [cytosol] + 4-Hydroxyphenylacetate [cytosol]
   Genes: WP_054736772.1

16. N-acetylmuramate transport via PEP:Pyr PTS (periplasm) (ACMUMptspp)
   Phosphoenolpyruvate [cytosol] + N-Acetylmuramate [periplasm] → N-acetylmuramate 6-phosphate [cytosol] + Pyruvate [cytosol]

17. 2-oxoglutarate reversible transport via symport (periplasm) (AKGt2rpp)
   2-Oxoglutarate [periplasm] + H+ [periplasm] ⇌ 2-Oxoglutarate [cytosol] + H+ [cytosol]
   Genes: WP_054732407.1

18. L-alanine transport in via proton symport (periplasm) (ALAt2pp)
   L-Alanine [periplasm] + H+ [periplasm] → L-Alanine [cytosol] + H+ [cytosol]
   Genes: WP_054732374.1 or WP_054732881.1

19. L-arginine transport via ABC system (periplasm) (ARGabcpp), EC 3.6.3.21
   ATP [cytosol] + H2O [cytosol] + L-Arginine [periplasm] → ADP [cytosol] + L-Arginine [cytosol] + H+ [cytosol] + Phosphate [cytosol]
   Genes: WP_054735664.1 and WP_054737453.1

20. Arginine/agmatine antiport (periplasm) (ARGAGMt7pp)
   Agmatine [cytosol] + L-Arginine [periplasm] ⇌ L-Arginine [cytosol] + Agmatine [periplasm]
   Genes: WP_054734943.1

21. L-asparagine reversible transport via proton symport (periplasm) (ASNt2rpp)
   L-Asparagine [periplasm] + H+ [periplasm] ⇌ L-Asparagine [cytosol] + H+ [cytosol]

22. L-aspartate transport in via proton symport (periplasm) (ASPt2pp)
   L-Aspartate [periplasm] + H+ [periplasm] → L-Aspartate [cytosol] + H+ [cytosol]
   Genes: WP_054737212.1

23. Beta-alanine transport in via proton symport (periplasm) (BALAt2pp)
   Beta-Alanine [periplasm] + H+ [periplasm] → Beta-Alanine [cytosol] + H+ [cytosol]
   Genes: WP_054732374.1 or WP_054732881.1

24. Benzyl alcohol transport in via proton symport (periplasm) (BZALCt2pp)
   H+ [periplasm] + Benzyl alcohol [periplasm] → H+ [cytosol] + Benzyl alcohol [cytosol]

25. Calcium transport via ABC system (periplasm) (CA2abcpp), EC 3.6.3.8
   ATP [cytosol] + H2O [cytosol] + Calcium [periplasm] → ADP [cytosol] + Calcium [cytosol] + H+ [cytosol] + Phosphate [cytosol]
   Genes: WP_054737190.1

26. Catechol transport via diffusion   periplasm (CATECHOLtpp)
   Catechol [periplasm] ⇌ Catechol [cytosol]

27. Cellobiose transport via PEPPyr PTS (CELBpts)
   Phosphoenolpyruvate [cytosol] + Cellobiose [extracellular space] → Pyruvate [cytosol] + 6pgg c [cytosol]

28. Choline transport via proton symport (periplasm) (CHLt2pp)
   Choline [periplasm] + H+ [periplasm] → Choline [cytosol] + H+ [cytosol]
   Genes: WP_054733229.1

29. L-carnitine outward transport (H+ antiport) (CRNt2rpp)
   L-Carnitine [periplasm] + H+ [periplasm] ⇌ L-Carnitine [cytosol] + H+ [cytosol]

30. D-alanine transport in via proton symport (periplasm) (DALAt2pp)
   D-Alanine [periplasm] + H+ [periplasm] → D-Alanine [cytosol] + H+ [cytosol]
   Genes: WP_054732374.1 or WP_054732881.1

31. D-serine transport in via proton symport (periplasm) (DSERt2pp)
   H+ [periplasm] + D-Serine [periplasm] → H+ [cytosol] + D-Serine [cytosol]
   Genes: WP_054732374.1 or WP_054732881.1

32. Formaldehyde transport via diffusion (periplasm) (FALDtpp)
   Formaldehyde [periplasm] ⇌ Formaldehyde [cytosol]
   Genes: none (spontaneous)

33. D-galactose transport in via proton symport (periplasm) (GALt2pp)
   D-Galactose [periplasm] + H+ [periplasm] → D-Galactose [cytosol] + H+ [cytosol]
   Genes: WP_054735312.1

34. D-gluconate transport via proton symport, reversible (periplasm) (GLCNt2rpp)
   D-Gluconate [periplasm] + H+ [periplasm] ⇌ D-Gluconate [cytosol] + H+ [cytosol]

35. D-glucose transport in via proton symport (periplasm) (GLCt2pp)
   D-Glucose [periplasm] + H+ [periplasm] → D-Glucose [cytosol] + H+ [cytosol]
   Genes: WP_054735312.1

36. L-glutamate transport via proton symport, reversible (periplasm) (GLUt2rpp)
   L-Glutamate [periplasm] + H+ [periplasm] ⇌ L-Glutamate [cytosol] + H+ [cytosol]
   Genes: WP_054737212.1

37. 4-aminobutyrate/glutamate antiport (periplasm) (GLUABUTt7pp)
   4-Aminobutanoate [cytosol] + L-Glutamate [periplasm] ⇌ L-Glutamate [cytosol] + 4-Aminobutanoate [periplasm]

38. 4-aminobutyrate transport in via proton symport (periplasm) (ABUTt2pp)
   4-Aminobutanoate [periplasm] + H+ [periplasm] → 4-Aminobutanoate [cytosol] + H+ [cytosol]
   Genes: WP_054734943.1

39. Glycine transport in via proton symport (periplasm) (GLYt2pp)
   Glycine [periplasm] + H+ [periplasm] → Glycine [cytosol] + H+ [cytosol]
   Genes: WP_054732374.1 or WP_054732881.1

40. H2O transport via diffusion (periplasm) (H2Otpp)
   H2O [periplasm] ⇌ H2O [cytosol]
   Genes: WP_054736722.1 (can also be spontaneous)

41. H2s transport (periplasm) (H2St1pp)
   Hydrogen sulfide [cytosol] → Hydrogen sulfide [periplasm]
   Genes: none (spontaneous)

42. L-histidine transport via ABC system (periplasm) (HISabcpp), EC 3.6.3.21
   ATP [cytosol] + H2O [cytosol] + L-Histidine [periplasm] → ADP [cytosol] + H+ [cytosol] + L-Histidine [cytosol] + Phosphate [cytosol]
   Genes: WP_054735664.1 and WP_054737453.1

43. L-histidine reversible transport via proton symport (periplasm) (HISt2rpp)
   H+ [periplasm] + L-Histidine [periplasm] ⇌ H+ [cytosol] + L-Histidine [cytosol]

44. Lactose transport via proton aniport (periplasm) (LCTSt3ipp)
   Lactose [cytosol] + H+ [periplasm] → H+ [cytosol] + Lactose [periplasm]
   Genes: WP_054736201.1

45. L-lysine transport via ABC system (periplasm) (LYSabcpp), EC 3.6.3.21
   ATP [cytosol] + H2O [cytosol] + L-Lysine [periplasm] → ADP [cytosol] + H+ [cytosol] + L-Lysine [cytosol] + Phosphate [cytosol]
   Genes: WP_054735664.1 and WP_054737453.1

46. S-methylmethionine permease (periplasm) (MMETt2pp)
   H+ [periplasm] + S-Methyl-L-methionine [periplasm] → H+ [cytosol] + S-Methyl-L-methionine [cytosol]
   Genes: WP_054735222.1

47. Phosphatidate transport via ABC system (n-C14:0, periplasm) (PA140abcpp)
   ATP [cytosol] + H2O [cytosol] + 1,2-ditetradecanoyl-sn-glycerol 3-phosphate [cytosol] → ADP [cytosol] + H+ [cytosol] + Phosphate [cytosol] + 1,2-ditetradecanoyl-sn-glycerol 3-phosphate [periplasm]
   Genes: WP_054733410.1 or WP_054734954.1 or WP_054735646.1

48. Phosphatidate transport via ABC system (n-C16:0, periplasm) (PA160abcpp)
   ATP [cytosol] + H2O [cytosol] + 1,2-dihexadecanoyl-sn-glycerol 3-phosphate [cytosol] → ADP [cytosol] + H+ [cytosol] + Phosphate [cytosol] + 1,2-dihexadecanoyl-sn-glycerol 3-phosphate [periplasm]
   Genes: WP_054733410.1 or WP_054734954.1 or WP_054735646.1

49. Phosphatidate transport via ABC system (n-C16:1, periplasm) (PA161abcpp)
   ATP [cytosol] + H2O [cytosol] + 1,2-dihexadec-9-enoyl-sn-glycerol 3-phosphate [cytosol] → ADP [cytosol] + H+ [cytosol] + Phosphate [cytosol] + 1,2-dihexadec-9-enoyl-sn-glycerol 3-phosphate [periplasm]
   Genes: WP_054733410.1 or WP_054734954.1 or WP_054735646.1

50. Phosphatidate transport via ABC system (n-C18:1, periplasm) (PA181abcpp)
   ATP [cytosol] + H2O [cytosol] + 1,2-dioctadec-11-enoyl-sn-glycerol 3-phosphate [cytosol] → ADP [cytosol] + H+ [cytosol] + Phosphate [cytosol] + 1,2-dioctadec-11-enoyl-sn-glycerol 3-phosphate [periplasm]
   Genes: WP_054733410.1 or WP_054734954.1 or WP_054735646.1

51. Phosphatidylethanolamine transport via ABC system (n-C12:0, periplasm) (PE120abcpp)
   ATP [cytosol] + H2O [cytosol] + Phosphatidylethanolamine (didodecanoyl, n-C12:0) [cytosol] → ADP [cytosol] + H+ [cytosol] + Phosphate [cytosol] + Phosphatidylethanolamine (didodecanoyl, n-C12:0) [periplasm]
   Genes: WP_054733410.1 or WP_054734954.1 or WP_054735646.1 or WP_054736751.1

52. Phosphatidylethanolamine transport via ABC system (n-C14:0, periplasm) (PE140abcpp)
   ATP [cytosol] + H2O [cytosol] + Phosphatidylethanolamine (ditetradecanoyl, n-C14:0) [cytosol] → ADP [cytosol] + H+ [cytosol] + Phosphate [cytosol] + Phosphatidylethanolamine (ditetradecanoyl, n-C14:0) [periplasm]
   Genes: WP_054733410.1 or WP_054734954.1 or WP_054735646.1

53. Phosphatidylethanolamine transport via ABC system (n-C14:1, periplasm) (PE141abcpp)
   ATP [cytosol] + H2O [cytosol] + Phosphatidylethanolamine (ditetradec-7-enoyl, n-C14:1) [cytosol] → ADP [cytosol] + H+ [cytosol] + Phosphate [cytosol] + Phosphatidylethanolamine (ditetradec-7-enoyl, n-C14:1) [periplasm]
   Genes: WP_054733410.1 or WP_054734954.1 or WP_054735646.1

54. Phosphatidylethanolamine transport via ABC system (n-C16:0, periplasm) (PE160abcpp)
   ATP [cytosol] + H2O [cytosol] + Phosphatidylethanolamine (dihexadecanoyl, n-C16:0) [cytosol] → ADP [cytosol] + H+ [cytosol] + Phosphate [cytosol] + Phosphatidylethanolamine (dihexadecanoyl, n-C16:0) [periplasm]
   Genes: WP_054733410.1 or WP_054734954.1 or WP_054735646.1 or WP_054736751.1

55. Phosphatidylethanolamine transport via ABC system (n-C16:1, periplasm) (PE161abcpp)
   ATP [cytosol] + H2O [cytosol] + Phosphatidylethanolamine (dihexadec-9enoyl, n-C16:1) [cytosol] → ADP [cytosol] + H+ [cytosol] + Phosphate [cytosol] + Phosphatidylethanolamine (dihexadec-9enoyl, n-C16:1) [periplasm]
   Genes: WP_054733410.1 or WP_054734954.1 or WP_054735646.1 or WP_054736751.1

56. Phosphatidylethanolamine transport via ABC system (n-C18:0, periplasm) (PE180abcpp)
   ATP [cytosol] + H2O [cytosol] + Phosphatidylethanolamine (dioctadecanoyl, n-C18:0) [cytosol] → ADP [cytosol] + H+ [cytosol] + Phosphate [cytosol] + Phosphatidylethanolamine (dioctadecanoyl, n-C18:0) [periplasm]
   Genes: WP_054733410.1 or WP_054734954.1 or WP_054735646.1 or WP_054736751.1

57. Phosphatidylethanolamine transport via ABC system (n-C18:1, periplasm) (PE181abcpp)
   ATP [cytosol] + H2O [cytosol] + Phosphatidylethanolamine (dioctadec-11-enoyl, n-C18:1) [cytosol] → ADP [cytosol] + H+ [cytosol] + Phosphate [cytosol] + Phosphatidylethanolamine (dioctadec-11-enoyl, n-C18:1) [periplasm]
   Genes: WP_054733410.1 or WP_054734954.1 or WP_054735646.1 or WP_054736751.1

58. Phosphatidylglycerophosphate transport via ABC system (n-C16:0, periplasm) (PGP160abcpp)
   ATP [cytosol] + H2O [cytosol] + Phosphatidylglycerophosphate (dihexadecanoyl, n-C16:0) [cytosol] → ADP [cytosol] + H+ [cytosol] + Phosphate [cytosol] + Phosphatidylglycerophosphate (dihexadecanoyl, n-C16:0) [periplasm]
   Genes: WP_054733410.1 or WP_054734954.1 or WP_054735646.1 or WP_054736751.1

59. Propanal transport via channel (periplasm) (PPALtpp)
   Propanal [cytosol] ⇌ Propanal [periplasm]

60. Putrescine/ornithine antiporter (periplasm) (PTRCORNt7pp)
   Ornithine [cytosol] + Putrescine [periplasm] ⇌ Putrescine [cytosol] + Ornithine [periplasm]

61. Quinate transport (periplasm) (QUIN2tpp)
   Quinate [periplasm] ⇌ Quinate [cytosol]

62. Shikimate transport in via proton symport (periplasm) (SKMt2pp)
   H+ [periplasm] + Shikimate [periplasm] → H+ [cytosol] + Shikimate [cytosol]
   Genes: WP_054733428.1

63. L-arabinose transport via proton symport (periplasm) (ARBt2rpp)
   L-Arabinose [periplasm] + H+ [periplasm] ⇌ L-Arabinose [cytosol] + H+ [cytosol]
   Genes: WP_054735312.1

64. L-arabinose transport via proton antiport (periplasm) (ARBt3ipp)
   L-Arabinose [cytosol] + H+ [periplasm] → H+ [cytosol] + L-Arabinose [periplasm]
   Genes: WP_054736201.1

65. L-cysteine uptake via ABC system (periplasm) (CYSabcpp), EC 3.6.3.21
   ATP [cytosol] + H2O [cytosol] + L-Cysteine [periplasm] → ADP [cytosol] + L-Cysteine [cytosol] + H+ [cytosol] + Phosphate [cytosol]
   Genes: WP_054735661.1 and WP_054736174.1 and WP_054736488.1

66. L-cysteine export via facilitated transport (CYStpp)
   L-Cysteine [cytosol] → L-Cysteine [periplasm]
   Genes: WP_054737291.1 or WP_054737292.1

67. D-arabinose transport via proton symport (periplasm) (DARBt2rpp)
   H+ [periplasm] + D Arabinose [periplasm] → H+ [cytosol] + D Arabinose [cytosol]
   Genes: WP_054735312.1

68. D-arabinose transport via proton antiport (periplasm) (DARBt3ipp)
   H+ [periplasm] + D Arabinose [cytosol] → H+ [cytosol] + D Arabinose [periplasm]
   Genes: WP_054736201.1 or WP_054737047.1

69. Melibiose transport in via symport (periplasm) (MELIBt2pp)
   H+ [periplasm] + Melibiose [periplasm] → H+ [cytosol] + Melibiose [cytosol]
   Genes: WP_054733126.1 or WP_054736918.1

70. Melibiose transport in via antiport (periplasm) (MELIBt3ipp)
   Melibiose [cytosol] + H+ [periplasm] → H+ [cytosol] + Melibiose [periplasm]
   Genes: WP_054736201.1

71. L-threonine transport via ABC system (periplasm) (THRabcpp)
   ATP [cytosol] + H2O [cytosol] + L-Threonine [periplasm] → ADP [cytosol] + H+ [cytosol] + Phosphate [cytosol] + L-Threonine [cytosol]

72. L-threonine efflux transport via proton antiport (periplasm) (THRt2pp)
   L-Threonine [cytosol] + H+ [periplasm] → H+ [cytosol] + L-Threonine [periplasm]
   Genes: WP_054734900.1

Genes: WP_054733723.1, WP_054736772.1, WP_054734943.1, WP_054732407.1, WP_054732374.1, WP_054732881.1, WP_054735312.1, WP_054736201.1, WP_054735664.1, WP_054737453.1, WP_054737212.1, WP_054737190.1, WP_054733229.1, WP_054735661.1, WP_054736174.1, WP_054736488.1, WP_054737291.1, WP_054737292.1, WP_054737047.1, WP_054736722.1, WP_054733126.1, WP_054736918.1, WP_054735222.1, WP_054733410.1, WP_054734954.1, WP_054735646.1, WP_054736751.1, WP_054733428.1, WP_054734900.1